Cct6b
Organism: Mus musculus (translated from human by orthology)
Identifier: Q61390
Protein name: Probable T-complex protein 1 subunit zeta-2

Regulation collected from pathway and interaction resources:
Esr1 (Estrogen receptor) induces transcription of Cct6b [DoRothEA-A, HTRI, HTRIdb, PAZAR, DoRothEA confidence A; PMID 20034404]